Coenzyme metabolism > iron-sulfur cluster assembly machineries > plastidial SUF system > assembly phase > SUF-C component
Cyanidioschyzon merolae, MapMan bin assignment (Mercator4 X4, Ensembl Plants 39)

Identifier: 7.11.1.1.3
Parent bin: Coenzyme metabolism > iron-sulfur cluster assembly machineries > plastidial SUF system > assembly phase

Genes assigned to this bin (1):
- ycf16 (ATP-binding subunit of ABC transporter for iron-sulfur cluster formation; sufC)
